Organism: Aegilops tauschii
Source: MapMan bin assignment (PLAZA 5.0)

Genes assigned to this bin (3):
- AET2Gv20455100
- AET1Gv20582100
- AET4Gv20485600

MapMan bin: Protein biosynthesis > organelle machinery > translation termination > peptide chain release factor (PrfB)
Identifier: 17.7.5.2
Parent bin: Protein biosynthesis > organelle machinery > translation termination
